Target: ITGA11
Organism: Homo sapiens
Evidence: text mining, prediction, high-throughput screens or automatic expansion of pathway diagrams; not curated as such by hand
Identifier: Q9UKX5
Protein name: Integrin alpha-11

Text-mined or predicted regulation:
SP1 (Transcription factor Sp1) induces transcription of ITGA11 [GEREDB, TFactS, DoRothEA confidence D; PMID 16300938, 19913614]
SP3 (Transcription factor Sp3) induces transcription of ITGA11 [GEREDB; PMID 16300938]
Transcription factors without a cited paper, each regulates transcription of ITGA11: CEBPA, CTCF, E2F4, EGR1, FOS, FOXA1, GATA2, GATA3, HNF4A, STAT1 [PAZAR, DoRothEA confidence D]; EP300, NANOG [ENCODE-distal]; ETS1, FLI1, FOSL1, FOSL2, MEIS1, MYOD1, PRDM1, RUNX2, ZNF92 [ReMap, DoRothEA confidence D]; PRDM14 [PAZAR, ReMap, DoRothEA confidence B]